Organism: Triticum aestivum
Source: MapMan bin assignment (PLAZA 5.0)

Phenylalanine ammonia lyase activity (75):
LOC123105215 LOC123127715 LOC123081040 LOC123137535 LOC123187343 LOC123134065 TraesCS1A03G0089500 LOC123046105 LOC123189880 LOC123137536 LOC123188184 LOC542819 LOC123098552 LOC123086770 LOC123046102 LOC123189879 LOC123180011 LOC123053982 LOC123159920 TraesCS3B03G0063100 LOC123167515 LOC123141544 LOC123105228 LOC123073646 LOC123086768
LOC123144879 LOC123137534 LOC123091211 LOC123144878 LOC123088069 TraesCS5B03G1146900 LOC123191542 LOC123189877 LOC123053985 LOC123130558 TraesCS1D03G0078800 LOC123180545 LOC123180897 LOC123072880 LOC123046107 LOC123044473 LOC123044475 LOC123073645 LOC123105200 LOC123046108 LOC123188342 LOC123113857 LOC123118809 TraesCS6D03G0369900 LOC123096198
LOC123105222 LOC123052335 LOC123188181 TraesCS4B03G0749200 TraesCS2B03G0007800 LOC123105206 LOC123064291 LOC123053984 LOC123052332 LOC123052459 LOC123091213 LOC123053986 LOC123096199 LOC123144356 LOC123180007 TraesCS6B03G0559400 TraesCS4B03G0749100 LOC123046106 LOC123189878 TraesCS3A03G1265900 LOC123057580 LOC123113082 LOC123127244 LOC123127714 TraesCS4A03G0036200

Cinnamate 4-hydroxylase (9):
LOC123053304, LOC123060617, LOC123062435, LOC123069147, LOC123071222, LOC123077675, LOC123079573, LOC123089637, LOC123108467

Ligase (11):
- LOC123044016 (4-coumarate--CoA ligase 5)
- LOC123051893 (4-coumarate--CoA ligase 5)
- LOC123128073 (4-coumarate--CoA ligase 2)
- LOC123132517 (4-coumarate--CoA ligase 3)
- LOC123136589 (4-coumarate--CoA ligase 3)
- LOC123137862 (4-coumarate--CoA ligase 2)
- LOC123144103 (4-coumarate--CoA ligase 3)
- LOC123145165 (4-coumarate--CoA ligase 2)
- LOC123149370 (4-coumarate--CoA ligase 4)
- LOC123169286 (4-coumarate--CoA ligase 4)
- LOC123187773 (4-coumarate--CoA ligase 5)

MapMan bin: Secondary metabolism > phenolics > p-coumaroyl-CoA biosynthesis
Identifier: 9.2.1
Parent bin: Secondary metabolism > phenolics
Child terms with annotated genes: Secondary metabolism > phenolics > p-coumaroyl-CoA biosynthesis > phenylalanine ammonia lyase activity (75); Secondary metabolism > phenolics > p-coumaroyl-CoA biosynthesis > cinnamate 4-hydroxylase (C4H) (9); Secondary metabolism > phenolics > p-coumaroyl-CoA biosynthesis > p-coumarate:CoA ligase (4CL) (11)
